Organism: Actinophytocola algeriensis. Proteins placed by automatic annotation (unreviewed entries).

Other members. Genes: FHR82_003067 (A0A7W7Q4P5)

Pathway: L-phenylalanine degradation (amino-acid degradation) in Actinophytocola algeriensis.
